Lipoprotein biosynthesis (signal peptide cleavage) in Actinomadura montaniterrae

Class: Protein modification. Proteins placed by automatic annotation (unreviewed entries).

Other members. Genes: lspA (F9B16_37525, A0A6L3VR21)
